5-phospho-alpha-D-ribose 1-diphosphate biosynthesis in Vulcaniibacterium tengchongense

Class: Metabolic intermediate biosynthesis. Proteins placed by automatic annotation (unreviewed entries).

Sub-pathway: 5-phospho-alpha-D-ribose 1-diphosphate from D-ribose 5-phosphate (route I)
Step 1 of 1: ribose-phosphate diphosphokinase (EC 2.7.6.1). Genes: prs (EDC50_2989, A0A3N4V029)
  D-ribose 5-phosphate + ATP = 5-phospho-alpha-D-ribose 1-diphosphate + AMP + H(+) [RHEA:15609]
